MapMan bin: Cell cycle organisation > germline development > gamete fusion > gamete adhesion factor (GEX2)
Species: Trochodendron aralioides
Database: MapMan bin assignment (PLAZA 5.0)
Identifier: 13.7.2.3
Parent bin: Cell cycle organisation > germline development > gamete fusion

Genes assigned to this bin (1):
- TAR636G0683
